Organism: Actinidia chinensis
Source: MapMan bin assignment (PLAZA 5.0)

Genes assigned to this bin (1):
- Actinidia24554

MapMan bin: Chromatin organisation > nucleosome remodeling > SWI/SNF chromatin remodeling complexes > core modules > component BSH
Identifier: 12.4.1.1.5
Parent bin: Chromatin organisation > nucleosome remodeling > SWI/SNF chromatin remodeling complexes > core modules
